Organism: Chitinivorax tropicus. Proteins placed by automatic annotation (unreviewed entries).

Member: long-chain-fatty-acyl-CoA reductase (EC 1.2.1.50). Genes: HNQ59_000105 (A0A840ML19)
  a long-chain fatty aldehyde + NADP(+) + CoA = a long-chain fatty acyl-CoA + NADPH + H(+) [RHEA:15437]

Pathway: fatty acid reduction for biolumincescence (lipid metabolism) in Chitinivorax tropicus.
